alpha-Linolenic acid metabolism - Kyrpidia spormannii
KEGG pathway kyr00592
Organism: Kyrpidia spormannii (Prokaryotes > Bacteria > Bacilli > Kyrpidia)
The steps and any description are KEGG's general ones. This genome's genes are matched to them by orthology.
Class: Metabolism > Lipid metabolism

## Reactions
- 3-Oxo-OPC8-CoA => OPC6-CoA. OPC6-CoA + Acetyl-CoA <=> CoA + 3-Oxo-OPC8-CoA (R07891, EC 2.3.1.16). Catalysed by acetyl-CoA acyltransferase: CVV65_04125, CVV65_10855.
- 3-Oxo-OPC6-CoA => OPC4-CoA. OPC4-CoA + Acetyl-CoA <=> CoA + 3-Oxo-OPC6-CoA (R07895, EC 2.3.1.16). Catalysed by acetyl-CoA acyltransferase: CVV65_04125, CVV65_10855.
- 3-Oxo-OPC4-CoA => (+)-7-Isojasmonic acid CoA. (+)-7-Isojasmonic acid CoA + Acetyl-CoA <=> CoA + 3-Oxo-OPC4-CoA (R07899, EC 2.3.1.16). Catalysed by acetyl-CoA acyltransferase: CVV65_04125, CVV65_10855.
